Organism: Marixanthomonas SCSIO 43207, genome GCF_019904255.1 (Bacteroidota); 2 of 6 orthologous groups of one pathway present.

- PckA, Phosphoenolpyruvate carboxykinase, ATP-dependent (COG1866; EC 4.1.1.49): INR76_RS05165 (WP_223109591.1, 533 aa)
- Fbp, Fructose-1,6-bisphosphatase (COG0158; EC 3.1.3.11): INR76_RS04920 (WP_223109544.1, 335 aa)
Not found in this genome: PpsA (COG0574), PckG (COG1274), FbpC (COG3855), SuhB (COG0483)

Pathway or system: Gluconeogenesis.
